# Monobactam biosynthesis - Streptomyces gardneri
KEGG pathway sgx00261
Organism: Streptomyces gardneri (Prokaryotes > Bacteria > Actinomycetota > Streptomyces)
Projected from a reference pathway through KEGG orthologs, so not all of it need apply to this organism.
Class: Metabolism > Biosynthesis of other secondary metabolites

Monobactams are beta-lactam antibiotics containing a monocyclic beta-lactam nucleus, which is structurally different from penicillin and cephalosporin core structures with another fused ring. This diagram shows biosynthesis of nocardicin A, a naturally occurring monobactam, via the pentapeptide formed by condensation of L-4-hydroxyphenylglycine (L-pHPG), L-arginine and L-serine. Other naturally occurring monobactams are also shown but the biosynthetic pathway is not yet fully characterized. Sulfazecin and other 3-aminomonobactamic acid derivatives are derived from serine or threonine, and tabtoxinine-beta-lactam is a phytotoxin. Aztreonam, a synthetic monobactam originally isolated as SQ 26,180 from Chromobacterium violaceum, is the first clinically used monobactam.

## Reactions
* L-4-Hydroxyphenylglycine + L-Arginine + L-Serine => Nocardicin G. 5 ATP + 3 L-4-Hydroxyphenylglycine + L-Arginine + L-Serine + H2O <=> 5 AMP + 5 Diphosphate + Nocardicin G + L-4-Hydroxyphenylglycyl-L-arginine (R10880). Catalysed by MbtH protein: H4W23_35870, H4W23_36120, H4W23_04835.
* L-Aspartate => 4-Phospho-L-aspartate. ATP + L-Aspartate <=> ADP + 4-Phospho-L-aspartate (R00480, EC 2.7.2.4). Catalysed by aspartate kinase: H4W23_18970.
* Sulfate => Adenylyl sulfate. ATP + Sulfate <=> Diphosphate + Adenylyl sulfate (R00529, EC 2.7.7.4). Catalysed by sulfate adenylyltransferase subunit 1: H4W23_30620; sulfate adenylyltransferase subunit 2: cysD (H4W23_30625).
* Pyruvate + L-Aspartate 4-semialdehyde => (2S,4S)-4-Hydroxy-2,3,4,5-tetrahydrodipicolinate. L-Aspartate 4-semialdehyde + Pyruvate <=> (2S,4S)-4-Hydroxy-2,3,4,5-tetrahydrodipicolinate + H2O (R10147, EC 4.3.3.7). Catalysed by 4-hydroxy-tetrahydrodipicolinate synthase: dapA (H4W23_29175), H4W23_33470, H4W23_33715, H4W23_00700, dapA (H4W23_09630).
* (2S,4S)-4-Hydroxy-2,3,4,5-tetrahydrodipicolinate => 2,3,4,5-Tetrahydrodipicolinate. 2,3,4,5-Tetrahydrodipicolinate + NAD+ + H2O <=> (2S,4S)-4-Hydroxy-2,3,4,5-tetrahydrodipicolinate + NADH + H+ (R04198, EC 1.17.1.8). Catalysed by 4-hydroxy-tetrahydrodipicolinate reductase: H4W23_29150.
* (2S,4S)-4-Hydroxy-2,3,4,5-tetrahydrodipicolinate => 2,3,4,5-Tetrahydrodipicolinate. 2,3,4,5-Tetrahydrodipicolinate + NADP+ + H2O <=> (2S,4S)-4-Hydroxy-2,3,4,5-tetrahydrodipicolinate + NADPH + H+ (R04199, EC 1.17.1.8). Catalysed by 4-hydroxy-tetrahydrodipicolinate reductase: H4W23_29150.
* L-Tyrosine + 4-Hydroxyphenylglyoxylate => L-4-Hydroxyphenylglycine + 3-(4-Hydroxyphenyl)pyruvate. 4-Hydroxyphenylglyoxylate + L-Tyrosine <=> L-4-Hydroxyphenylglycine + 3-(4-Hydroxyphenyl)pyruvate (R06626, EC 2.6.1.103). Catalysed by (S)-3,5-dihydroxyphenylglycine transaminase: H4W23_38365.
* 3-(4-Hydroxyphenyl)pyruvate => (S)-4-Hydroxymandelate. 3-(4-Hydroxyphenyl)pyruvate + Oxygen <=> (S)-4-Hydroxymandelate + CO2 (R06632, EC 1.13.11.46). Catalysed by 4-hydroxymandelate synthase: hppD (H4W23_38355).
* (S)-4-Hydroxymandelate => 4-Hydroxyphenylglyoxylate. (S)-4-Hydroxymandelate + Oxygen <=> 4-Hydroxyphenylglyoxylate + Hydrogen peroxide (R06633, EC 1.1.3.46). Catalysed by 4-hydroxymandelate oxidase: H4W23_38360.

## Other genes on the map
* H4W23_14285: aspartate-semialdehyde dehydrogenase [K00133; EC 1.2.1.11]
* H4W23_18965: aspartate-semialdehyde dehydrogenase [K00133; EC 1.2.1.11]
